A KEGG organism pathway
Organism: Crassaminicella profunda (Prokaryotes > Bacteria > Clostridia > Crassaminicella)
The steps and any description are KEGG's general ones. This genome's genes are matched to them by orthology.

Genes
  ligA (K7H06_13645): NAD-dependent DNA ligase LigA [K01972; EC 6.5.1.2]
  K7H06_03240: DNA polymerase III subunit alpha [K02337; EC 2.7.7.7]
  dnaN (K7H06_18940): DNA polymerase III subunit beta [K02338; EC 2.7.7.7]
  holA (K7H06_06300): DNA polymerase III subunit delta [K02340; EC 2.7.7.7]
  holB (K7H06_20335): DNA polymerase III subunit delta' [K02341; EC 2.7.7.7]
  K7H06_15860: 3'-5' exonuclease [K02342; EC 2.7.7.7]
  dnaX (K7H06_17775): DNA polymerase III subunit gamma/tau [K02343; EC 2.7.7.7]
  K7H06_19300: single-stranded DNA-binding protein [K03111]
  mutS (K7H06_08290): DNA mismatch repair protein MutS [K03555]
  mutL (K7H06_08295): DNA mismatch repair protein MutL [K03572]
  xseA (K7H06_08565): exodeoxyribonuclease VII large subunit [K03601; EC 3.1.11.6]
  K7H06_08560: exodeoxyribonuclease VII small subunit [K03602; EC 3.1.11.6]
  K7H06_12630: UvrD-helicase domain-containing protein [K03657; EC 5.6.2.4]
  K7H06_13650: UvrD-helicase domain-containing protein [K03657; EC 5.6.2.4]
  K7H06_14185: ATP-dependent helicase [K03657; EC 5.6.2.4]
  K7H06_07670: PolC-type DNA polymerase III [K03763; EC 2.7.7.7]
  K7H06_10460: endonuclease MutS2 [K07456]
  recJ (K7H06_02055): single-stranded-DNA-specific exonuclease RecJ [K07462; EC 3.1.-.-]

Name of this pathway: Mismatch repair - Crassaminicella profunda
KEGG pathway cprf03430
Class: Genetic Information Processing > Replication and repair

DNA mismatch repair (MMR) is a highly conserved biological pathway that plays a key role in maintaining genomic stability. MMR corrects DNA mismatches generated during DNA replication, thereby preventing mutations from becoming permanent in dividing cells. MMR also suppresses homologous recombination and was recently shown to play a role in DNA damage signaling. Defects in MMR are associated with genome-wide instability, predisposition to certain types of cancer including HNPCC, resistance to certain chemotherapeutic agents, and abnormalities in meiosis and sterility in mammalian systems. The Escherichia coli MMR pathway has been extensively studied and is well characterized. In E. coli, the mismatch-activated MutS-MutL-ATP complex licenses MutH to incise the nearest unmethylated GATC sequence. UvrD and an exonuclease generate a gap. This gap is filled by pol III and DNA ligase. The GATC sites are then methylated by Dam. Several human MMR proteins have been identified based on their homology to E. coli MMR proteins. These include human homologs of MutS and MutL. Although E. coli MutS and MutL proteins are homodimers, human MutS and MutL homologs are heterodimers. The role of hemimethylated dGATC sites as a signal for strand discrimination is not conserved from E. coli to human. Human MMR is presumed to be nick-directed in vivo, and is thought to discriminate daughter and template strands using a strand-specific nick.
